# Riboflavin metabolism - Thermocaproicibacter melissae
KEGG pathway tmel00740
Organism: Thermocaproicibacter melissae (Prokaryotes > Bacteria > Clostridia > Thermocaproicibacter)
The steps and any description are KEGG's general ones. This genome's genes are matched to them by orthology.
Class: Metabolism > Metabolism of cofactors and vitamins

## Reactions
Riboflavin => FMN. ATP + Riboflavin <=> ADP + FMN (R00549, EC 2.7.1.26). Catalysed by riboflavin kinase / FMN adenylyltransferase: ribF (NOG13_01435).
FMN => FAD. ATP + FMN <=> Diphosphate + FAD (R00161, EC 2.7.7.2). Catalysed by riboflavin kinase / FMN adenylyltransferase: ribF.
Dimethylallyl diphosphate => Dimethylallyl phosphate. Dimethylallyl diphosphate + H2O <=> Dimethylallyl phosphate + Orthophosphate (R12896, EC 3.6.1.-). Catalysed by ADP-ribose diphosphatase: NOG13_01620.

## Compounds on the reference map, across all species
FAD; GTP; FMN; D-Ribulose 5-phosphate; Dimethylallyl diphosphate; Riboflavin; Ribitol; Reduced riboflavin; 5-Amino-6-(5'-phosphoribosylamino)uracil; 2,5-Diamino-6-(5-phospho-D-ribosylamino)pyrimidin-4(3H)-one; FADH2; Prenol; Lumichrome; Reduced FMN; Dimethylbenzimidazole; 6,7-Dimethyl-8-(D-ribityl)lumazine; 5-Amino-6-(5'-phospho-D-ribitylamino)uracil; 5-Amino-6-(1-D-ribitylamino)uracil; 7-Hydroxy-6-methyl-8-ribityllumazine; L-3,4-Dihydroxybutan-2-one 4-phosphate; 2-Amino-5-formylamino-6-(5-phospho-D-ribosylamino)pyrimidin-4(3H)-one; 2,5-Diamino-6-(5-phospho-D-ribitylamino)pyrimidin-4(3H)-one; Dimethylallyl phosphate; Prenylated FMNH2

## Related pathways
Pentose phosphate pathway; Pentose and glucuronate interconversions; Purine metabolism; Porphyrin metabolism; Terpenoid backbone biosynthesis
